Organism: Salvia bowleyana
Source: MapMan bin assignment (PLAZA 5.0)

Genes assigned to this bin (1):
- SalBow6G4985

MapMan bin: Cell wall organisation > cutin and suberin > export > wax lipid exporter (CER5)
Identifier: 21.9.4.2
Parent bin: Cell wall organisation > cutin and suberin > export
